Pathway: Methane metabolism - Thermocoleostomius sinensis
KEGG pathway tsin00680
Organism: Thermocoleostomius sinensis (Prokaryotes > Bacteria > Cyanobacteriota > Thermocoleostomius)
Derived from the reference map by orthology, which does not show that the pathway is active here.
Class: Metabolism > Energy metabolism

## Serine biosynthesis, glycerate-3P => serine (module M00020, partly present)
(1) 3-Phospho-D-glycerate => 3-Phosphonooxypyruvate. 3-Phospho-D-glycerate + NAD+ <=> 3-Phosphonooxypyruvate + NADH + H+ (R01513, EC 1.1.1.95). Catalysed by D-3-phosphoglycerate dehydrogenase / 2-oxoglutarate reductase: serA (OXH18_01415).
(2) 3-Phosphonooxypyruvate => O-Phospho-L-serine. O-Phospho-L-serine + 2-Oxoglutarate <=> 3-Phosphonooxypyruvate + L-Glutamate (R04173, EC 2.6.1.52). Catalysed by phosphoserine aminotransferase: OXH18_06910.
(3) O-Phospho-L-serine => L-Serine. Reaction R00582. No gene is listed for this step.

## Formaldehyde assimilation, xylulose monophosphate pathway (module M00344, partly present)
(1) Formaldehyde => Glycerone. Reaction R01440. No gene is listed for this step.
(2) Glycerone => Glycerone phosphate. Reaction R01011. No gene is listed for this step.
(3) Glycerone phosphate <=> D-Fructose 1,6-bisphosphate. D-Fructose 1,6-bisphosphate <=> Glycerone phosphate + D-Glyceraldehyde 3-phosphate (R01068, EC 4.1.2.13). Catalysed by fructose-bisphosphate aldolase, class II: fba (OXH18_09005); fructose-bisphosphate aldolase, class I: OXH18_17425.
(4) D-Fructose 1,6-bisphosphate => D-Fructose 6-phosphate. D-Fructose 1,6-bisphosphate + H2O <=> D-Fructose 6-phosphate + Orthophosphate (R00762, EC 3.1.3.11). Catalysed by fructose-1,6-bisphosphatase I: fbp (OXH18_01530); fructose-1,6-bisphosphatase II / sedoheptulose-1,7-bisphosphatase: glpX (OXH18_12310).

## Further reactions
  Glycine => L-Serine. 5,10-Methylenetetrahydrofolate + Glycine + H2O <=> Tetrahydrofolate + L-Serine (R00945, EC 2.1.2.1). Catalysed by glycine hydroxymethyltransferase: OXH18_24185.
  2-Phospho-D-glycerate <=> Phosphoenolpyruvate. 2-Phospho-D-glycerate <=> Phosphoenolpyruvate + H2O (R00658, EC 4.2.1.11). Catalysed by enolase 1/2/3: eno (OXH18_04665), eno (OXH18_18005).
  Phosphoenolpyruvate => Oxaloacetate. Orthophosphate + Oxaloacetate <=> H2O + Phosphoenolpyruvate + CO2 (R00345, EC 4.1.1.31). Catalysed by phosphoenolpyruvate carboxylase: ppc (OXH18_11330).
  Oxaloacetate => (S)-Malate. (S)-Malate + NAD+ <=> Oxaloacetate + NADH + H+ (R00342, EC 1.1.1.37). Catalysed by malate dehydrogenase: mdh (OXH18_17490).
  Acetate <=> Acetyl phosphate. ATP + Acetate <=> ADP + Acetyl phosphate (R00315, EC 2.7.2.1). Catalysed by acetate kinase: OXH18_08580.
  Acetyl phosphate <=> Acetyl-CoA. Acetyl-CoA + Orthophosphate <=> CoA + Acetyl phosphate (R00230, EC 2.3.1.8). Catalysed by phosphate acetyltransferase: pta (OXH18_06450).
  Acetate <=> Acetyl-CoA. ATP + Acetate + CoA <=> AMP + Diphosphate + Acetyl-CoA (R00235, EC 6.2.1.1). Catalysed by acetyl-CoA synthetase: acs (OXH18_00795).
  5-Amino-6-(1-D-ribitylamino)uracil => 5-Amino-5-(4-hydroxybenzyl)-6-(D-ribitylimino)-5,6-dihydrouracil. 5-Amino-6-(1-D-ribitylamino)uracil + L-Tyrosine + S-Adenosyl-L-methionine <=> 5-Amino-5-(4-hydroxybenzyl)-6-(D-ribitylimino)-5,6-dihydrouracil + Iminoglycine + L-Methionine + 5'-Deoxyadenosine (R12161, EC 2.5.1.147). Catalysed by 5-amino-6-(D-ribitylamino)uracil---L-tyrosine 4-hydroxyphenyl transferase: cofH (OXH18_10610).
  5-Amino-5-(4-hydroxybenzyl)-6-(D-ribitylimino)-5,6-dihydrouracil => 7,8-Didemethyl-8-hydroxy-5-deazariboflavin. 5-Amino-5-(4-hydroxybenzyl)-6-(D-ribitylimino)-5,6-dihydrouracil + S-Adenosyl-L-methionine <=> 7,8-Didemethyl-8-hydroxy-5-deazariboflavin + Ammonia + L-Methionine + 5'-Deoxyadenosine (R12162, EC 4.3.1.32). Catalysed by 7,8-didemethyl-8-hydroxy-5-deazariboflavin synthase: cofG (OXH18_17175).
  (2R)-O-Phospho-3-sulfolactate => (2R)-3-Sulfolactate. (2R)-O-Phospho-3-sulfolactate + H2O <=> (2R)-3-Sulfolactate + Orthophosphate (R05789, EC 3.1.3.71). Catalysed by 2-phosphosulfolactate phosphatase: OXH18_23525.
  (2R)-3-Sulfolactate => 3-Sulfopyruvate. (2R)-3-Sulfolactate + NAD+ <=> 3-Sulfopyruvate + NADH + H+ (R07136, EC 1.1.1.37). Catalysed by malate dehydrogenase: mdh.
  D-Fructose 6-phosphate => D-Fructose 1,6-bisphosphate. ATP + D-Fructose 6-phosphate <=> ADP + D-Fructose 1,6-bisphosphate (R00756, EC 2.7.1.11). Catalysed by ATP-dependent phosphofructokinase / diphosphate-dependent phosphofructokinase: OXH18_01535.
  L-Serine => 5,10-Methylenetetrahydromethanopterin. L-Serine + 5,6,7,8-Tetrahydromethanopterin <=> 5,10-Methylenetetrahydromethanopterin + Glycine + H2O (R09099, EC 2.1.2.1). Catalysed by glycine hydroxymethyltransferase: OXH18_24185.
  2-Phospho-D-glycerate <=> 3-Phospho-D-glycerate (R01518, EC 5.4.2.11, 5.4.2.12). Catalysed by 2,3-bisphosphoglycerate-dependent phosphoglycerate mutase: OXH18_04660; 2,3-bisphosphoglycerate-independent phosphoglycerate mutase: gpmI (OXH18_17090).
  Pyruvate => Phosphoenolpyruvate. ATP + Pyruvate + H2O <=> AMP + Phosphoenolpyruvate + Orthophosphate (R00199, EC 2.7.9.2). Catalysed by pyruvate, water dikinase: OXH18_12295, ppsA (OXH18_00870), OXH18_10100.
  S-(Hydroxymethyl)glutathione => S-Formylglutathione. S-(Hydroxymethyl)glutathione + NAD+ <=> S-Formylglutathione + NADH + H+ (R06983, EC 1.1.1.284). Catalysed by S-(hydroxymethyl)glutathione dehydrogenase / alcohol dehydrogenase: OXH18_08470.
  S-Formylglutathione => Formate. S-Formylglutathione + H2O <=> Formate + Glutathione (R00527, EC 3.1.2.12). Catalysed by S-formylglutathione hydrolase: fghA (OXH18_08475).
  Methylamine => N-Methyl-L-glutamate. Methylamine + L-Glutamate <=> Ammonia + N-Methyl-L-glutamate (R01586, EC 2.1.1.21). Catalysed by methylamine---glutamate N-methyltransferase subunit A: OXH18_21710; methylamine---glutamate N-methyltransferase subunit B: OXH18_21715; methylamine---glutamate N-methyltransferase subunit C: OXH18_21720.
